A KEGG organism pathway
Organism: Planococcus kocurii (Prokaryotes > Bacteria > Bacilli > Planococcus)
The steps and any description are KEGG's general ones. This genome's genes are matched to them by orthology.

## Reactions
4-Methylcatechol => 2-Hydroxy-5-methyl-cis,cis-muconic semialdehyde. 4-Methylcatechol + Oxygen <=> 2-Hydroxy-5-methyl-cis,cis-muconic semialdehyde (R05295, EC 1.13.11.2). Catalysed by catechol 2,3-dioxygenase: AUO94_15025.
2-Hydroxy-5-methyl-cis,cis-muconate <=> 2-Oxo-5-methyl-cis-muconate (R05389, EC 5.3.2.6). Catalysed by 4-oxalocrotonate tautomerase: AUO94_03375.
2,3-Dihydroxytoluene => 2-Hydroxy-6-keto-2,4-heptadienoate. 2,3-Dihydroxytoluene + Oxygen <=> 2-Hydroxy-6-keto-2,4-heptadienoate (R04089, EC 1.13.11.2). Catalysed by catechol 2,3-dioxygenase: AUO94_15025.

This pathway is Xylene degradation - Planococcus kocurii.
KEGG pathway pku00622
Class: Metabolism > Xenobiotics biodegradation and metabolism
